# Novobiocin biosynthesis - Caulobacter vibrioides NA1000
KEGG pathway ccs00401
Organism: Caulobacter vibrioides NA1000 (Prokaryotes > Bacteria > Alphaproteobacteria > Caulobacter)
The steps and any description are KEGG's general ones. This genome's genes are matched to them by orthology.
Class: Metabolism > Biosynthesis of other secondary metabolites

## Reactions
L-Tyrosine <=> 3-(4-Hydroxyphenyl)pyruvate. L-Tyrosine + 2-Oxoglutarate <=> 3-(4-Hydroxyphenyl)pyruvate + L-Glutamate (R00734, EC 2.6.1.1, 2.6.1.9). Catalysed by aspartate aminotransferase: CCNA_01603; histidinol-phosphate aminotransferase: CCNA_01124, CCNA_02306, CCNA_02617.
Prephenate => 3-(4-Hydroxyphenyl)pyruvate. Prephenate + NAD+ <=> 3-(4-Hydroxyphenyl)pyruvate + CO2 + NADH + H+ (R01728, EC 1.3.1.12). Catalysed by cyclohexadieny/prephenate dehydrogenase: CCNA_02307.
